# Protein biosynthesis > translation initiation > Pre-Initiation Complex (PIC) module > eIF2 Met-tRNA binding factor activity > eIF2-GDP recycling complex (eIF2B) > component eIF2B-beta

Organism: Magnolia biondii
Source: MapMan bin assignment (PLAZA 5.0)

Genes assigned to this bin (1):
- MBI13_g01615_MAGBIO

Identifier: 17.4.1.2.3.2
Parent bin: Protein biosynthesis > translation initiation > Pre-Initiation Complex (PIC) module > eIF2 Met-tRNA binding factor activity > eIF2-GDP recycling complex (eIF2B)
